Organism: Fundulus heteroclitus. Proteins placed by automatic annotation (unreviewed entries).

Member: hyaluronan synthase (EC 2.4.1.212). Genes: ENSFHEG00000008195.1 (A0A3Q2QFC5)
  N-acetyl-beta-D-glucosaminyl-(1->4)-[hyaluronan](n) + UDP-alpha-D-glucuronate = [hyaluronan](n+1) + UDP + H(+) [RHEA:12528]
  [hyaluronan](n) + UDP-N-acetyl-alpha-D-glucosamine = N-acetyl-beta-D-glucosaminyl-(1->4)-[hyaluronan](n) + UDP + H(+) [RHEA:20465]

Pathway: hyaluronan biosynthesis (glycan biosynthesis) in Fundulus heteroclitus.
